Methylglyoxal degradation in Cupriavidus cauae

Class: Secondary metabolite metabolism. Proteins placed by automatic annotation (unreviewed entries).

Sub-pathway: (R)-lactate from methylglyoxal
Step 1 of 2: lactoylglutathione lyase (EC 4.4.1.5). Genes: gloA (F1599_12615, A0A5M8AP13)
  (R)-S-lactoylglutathione = methylglyoxal + glutathione [RHEA:19069]
Step 2 of 2: hydroxyacylglutathione hydrolase (EC 3.1.2.6). Genes: gloB (F1599_07470, A0A5M8B2B3)
  an S-(2-hydroxyacyl)glutathione + H2O = a 2-hydroxy carboxylate + glutathione + H(+) [RHEA:21864]
